volatile esters biosynthesis (during fruit ripening)

Organism: Zea mays B73
Source: MaizeGDB_E2P2_B73 E2P2 pathway table (computationally predicted pathway/genome database)

Identifier: PWY-6801
Synonyms: ethylene-stimulated fruit ester biosynthesis
Pathway class: Metabolic Clusters; Phenylpropanoid Derivative Biosynthesis
Expected taxonomic range: Viridiplantae
Expected taxonomic range: Viridiplantae
References: PMID 21450321, 9177311, 20189207

Summary (from the reference record of this pathway):
The plant hormone ethylene plays an important role in the fruit ripening stages of climacteric fruits. It triggers the formation of complex sets of flavor and aroma volatiles at specific stages of fruit ripening [PMID 9177311]. In kiwi fruits, volatile esters are formed by the action of acyltransferases belonging to BAHD (benzyl alcohol-acetyl-, anthocyanin-O-hydroxy-cinnamoyl-, anthranilate-N-hydroxycinnamoyl/benzoyl-, deacetyl-vindoline) superfamily. The BAHD proteins use Coenzyme A (CoA)-thioesters as acyl donors, and one sub group of alcohol acyltransferases produce volatile esters that are associated with fruity aroma. The alcohol acylation of ripening specific acyltransferases was molecularly analyzed [PMID 21450321]. The fruit ester profiles of the kiwifruit cultivars reach peak levels at the soft end of their eating firmness stage [PMID 9177311]. Methylsulfanyl alkanoate and benzoate esters are part of the volatile profiles of kiwifruit [PMID 20189207]. ethanol is the major alcohol detected in kiwi cultivars and nearly 50% of volatile esters are ethyl esters. About this pathway The changes of volatile profiles in response to ethylene is well researched, and the above pathway documents the volatile ester formation during specific fruit ripening stages. The substrate preferences of the alcohol acyltransferase (AAT) was analyzed and found to be variable in the AAT transcripts of kiwifruit. AT16 possessed benzoyl-CoA:alcohol O-acyltransferase activity and AT9 has an acetyl-CoA:alcohol O-acyltransferase activity. Although ethanol is the main alcohol in ripe kiwifruit, AT16 and AT9 were more reactive with n-butanol as compared to ethanol [PMID 21450321].

Reaction steps:
1. butan-1-ol + acetyl-CoA => butyl acetate + coenzyme A (EC 2.3.1.84; RXN-12362)
   enzyme: alcohol O-acetyltransferase, encoded by Zm00001eb026080, Zm00001eb071250, Zm00001eb270810, Zm00001eb376860, Zm00001eb404790, Zm00001eb404800, Zm00001eb430610
2. benzyl alcohol + benzoyl-CoA => benzyl benzoate + coenzyme A (EC 2.3.1.196; RXN-6724)
   enzyme: benzyl alcohol O-benzoyltransferase, encoded by Zm00001eb025740, Zm00001eb026070, Zm00001eb026110, Zm00001eb088220, Zm00001eb112980, Zm00001eb167070, Zm00001eb176400, Zm00001eb227640, Zm00001eb379330, Zm00001eb387170, Zm00001eb387190
3. benzoyl-CoA + butan-1-ol => butyl benzoate + coenzyme A (EC 2.3.1.84; RXN-18667)
   no enzyme is linked to this step in the database
4. propanoyl-CoA + butan-1-ol => butyl propanoate + coenzyme A (EC 2.3.1.84; RXN-18668)
   no enzyme is linked to this step in the database
5. acetyl-CoA + propan-1-ol => propyl acetate + coenzyme A (EC 2.3.1.84; RXN-18669)
   no enzyme is linked to this step in the database
6. propanoyl-CoA + ethanol => ethyl propanoate + coenzyme A (EC 2.3.1.84; RXN-18670)
   no enzyme is linked to this step in the database
7. benzoyl-CoA + propan-1-ol => propyl benzoate + coenzyme A (EC 2.3.1.84; RXN-18671)
   no enzyme is linked to this step in the database

Genes (18): Zm00001eb026080, Zm00001eb071250, Zm00001eb270810, Zm00001eb376860, Zm00001eb404790, Zm00001eb404800, Zm00001eb430610, Zm00001eb025740, Zm00001eb026070, Zm00001eb026110, Zm00001eb088220, Zm00001eb112980, Zm00001eb167070, Zm00001eb176400, Zm00001eb227640, Zm00001eb379330, Zm00001eb387170, Zm00001eb387190
